# Lipid metabolism > fatty acid biosynthesis

Organism: Aquilegia oxysepala
Source: MapMan bin assignment (PLAZA 5.0)

Lipid metabolism > fatty acid biosynthesis > citrate shuttle (10):
Aqoxy5G03856 Aqoxy3G01074 Aqoxy2G02719 Aqoxy7G03873 Aqoxy1G00466 Aqoxy7G03871 Aqoxy5G03855 Aqoxy2G03646 Aqoxy7G01426 Aqoxy1G03173

Lipid metabolism > fatty acid biosynthesis > acetyl-CoA generation (11):
Aqoxy1G01687, Aqoxy1G03005, Aqoxy2G03495, Aqoxy3G00322, Aqoxy3G02471, Aqoxy5G02922, Aqoxy5G04045, Aqoxy5G04344, Aqoxy6G00126, Aqoxy6G01505, Aqoxy6G02054

Lipid metabolism > fatty acid biosynthesis > acetyl-CoA carboxylation (7):
Aqoxy7G02663, Aqoxy5G01966, Aqoxy3G03593, Aqoxy2G04040, Aqoxy1G01347, Aqoxy2G00772, Aqoxy1G00729

Lipid metabolism > fatty acid biosynthesis > plastidial fatty acid synthase (ptFAS) system (20):
Aqoxy148s002, Aqoxy1G00035, Aqoxy1G01749, Aqoxy1G02009, Aqoxy2G00081, Aqoxy2G03126, Aqoxy2G03912, Aqoxy2G04000, Aqoxy3G01847, Aqoxy3G02117, Aqoxy5G00621, Aqoxy5G03522, Aqoxy5G03922, Aqoxy5G04239, Aqoxy6G00564, Aqoxy6G00575, Aqoxy7G00989, Aqoxy7G01861, Aqoxy7G03701, Aqoxy7G04090

Lipid metabolism > fatty acid biosynthesis > mitochondrial fatty acid synthase (mtFAS) system (11):
Aqoxy1G04108, Aqoxy2G00288, Aqoxy2G00789, Aqoxy2G01471, Aqoxy3G02556, Aqoxy3G03420, Aqoxy4G02339, Aqoxy4G02807, Aqoxy4G03155, Aqoxy6G01314, Aqoxy7G01575

Lipid metabolism > fatty acid biosynthesis > endoplasmic reticulum-localized fatty acid elongase (FAE) system (26):
Aqoxy2G01978, Aqoxy2G01981, Aqoxy2G01982, Aqoxy2G03498_Aqoxy2G03499, Aqoxy2G03941, Aqoxy332s003, Aqoxy332s004, Aqoxy3G00307, Aqoxy4G02854, Aqoxy4G02912, Aqoxy4G03070, Aqoxy5G01373, Aqoxy5G01391, Aqoxy5G01615, Aqoxy5G02017, Aqoxy5G03289, Aqoxy5G03612, Aqoxy5G03613, Aqoxy5G04332, Aqoxy6G00160, Aqoxy6G00161, Aqoxy6G00162, Aqoxy6G01007, Aqoxy7G02005, Aqoxy7G02604,
Aqoxy7G04031

Lipid metabolism > fatty acid biosynthesis > fatty acid desaturation (18):
Aqoxy1G00029, Aqoxy1G00099, Aqoxy1G01296, Aqoxy1G03269, Aqoxy1G03270, Aqoxy2G00869, Aqoxy2G01883, Aqoxy2G02547, Aqoxy2G04155, Aqoxy3G01563, Aqoxy4G02535, Aqoxy6G01895, Aqoxy6G02023, Aqoxy6G02773, Aqoxy6G03017, Aqoxy7G00023, Aqoxy7G03455, Aqoxy7G03663

Identifier: 5.1
Parent bin: Lipid metabolism
Child terms with annotated genes: Lipid metabolism > fatty acid biosynthesis > citrate shuttle (10); Lipid metabolism > fatty acid biosynthesis > acetyl-CoA generation (11); Lipid metabolism > fatty acid biosynthesis > acetyl-CoA carboxylation (7); Lipid metabolism > fatty acid biosynthesis > plastidial fatty acid synthase (ptFAS) system (20); Lipid metabolism > fatty acid biosynthesis > mitochondrial fatty acid synthase (mtFAS) system (11); Lipid metabolism > fatty acid biosynthesis > endoplasmic reticulum-localized fatty acid elongase (FAE) system (26); Lipid metabolism > fatty acid biosynthesis > fatty acid desaturation (18)
